2-deoxy-D-ribose 1-phosphate degradation in Chanos chanos

Class: Carbohydrate degradation. Proteins placed by automatic annotation (unreviewed entries).

Sub-pathway: D-glyceraldehyde 3-phosphate and acetaldehyde from 2-deoxy-alpha-D-ribose 1-phosphate
Step 2 of 2: deoxyribose-phosphate aldolase (EC 4.1.2.4). Genes: dera (A0A6J2W904)
  2-deoxy-D-ribose 5-phosphate = D-glyceraldehyde 3-phosphate + acetaldehyde [RHEA:12821]
